Organism: Tripterygium wilfordii
Source: MapMan bin assignment (PLAZA 5.0)

ATR-ATRIP sensor complex (2):
TWI60G0968, TWI79G0733

9-1-1 sensor complex (4):
TWI56G1489, TWI60G0232, TWI12G0462, TWI75G0153

9-1-1 complex recruiting factor (1):
TWI53G1373

Factor (1):
TWI34G1866

MapMan bin: DNA damage response > DNA damage sensing and signalling > DNA damage checkpoint activation
Identifier: 14.1.3
Parent bin: DNA damage response > DNA damage sensing and signalling
Child terms with annotated genes: DNA damage response > DNA damage sensing and signalling > DNA damage checkpoint activation > ATR-ATRIP DNA damage sensor complex (2); DNA damage response > DNA damage sensing and signalling > DNA damage checkpoint activation > 9-1-1 DNA damage sensor complex (4); DNA damage response > DNA damage sensing and signalling > DNA damage checkpoint activation > 9-1-1 complex recruiting factor (RAD17) (1); DNA damage response > DNA damage sensing and signalling > DNA damage checkpoint activation > checkpoint activation factor (MEI1) (1)
